Organism: Arabidopsis thaliana
Source: MapMan bin assignment (PLAZA 5.0)

Genes assigned to this bin (1):
- ORC3 (origin recognition complex subunit 3)

MapMan bin: Cell cycle organisation > DNA replication > preinitiation > origin recognition complex > component ORC3
Identifier: 13.2.1.1.3
Parent bin: Cell cycle organisation > DNA replication > preinitiation > origin recognition complex
